One subsystem of Path2Models BMID000000141580, a genome-scale metabolic model of Debaryomyces hansenii (strain ATCC 36239 / CBS 767 / JCM 1990 / NBRC 0083 / IGC 2968): 41 reactions and 29 genes.
The model assigns no subsystems; reactions are grouped by the KEGG pathway of their KEGG reaction, so a group may be only a fragment of its pathway. Arrows are two-way because the pipeline did not curate directions.

- H2O + L-cystathionine dizwitterion ⇌ homocysteine zwitterion + L-serine in the intracellular. L-serine hydro-lyase (adding homocysteine; L-cystathionine-forming) (EC 4.2.1.22), encoded by CYS4 [DEHA2C14586g].
- H2O + L-cystathionine dizwitterion ⇌ homocysteine zwitterion + NH4(+) + pyruvate in the intracellular. L-cystathionine L-homocysteine-lyase (deaminating; pyruvate-forming) (EC 4.4.1.8), encoded by DEHA2A06798g.
- homocysteine zwitterion + 5-methyltetrahydropteroyltri-L-glutamate(4-) ⇌ tetrahydropteroyltri-L-glutamate(4-) + L-methionine zwitterion in the intracellular. 5-Methyltetrahydropteroyltri-L-glutamate:L-homocysteine S-methyltransferase (EC 2.1.1.14), encoded by MET6 [DEHA2A07414g] or SAM4 [DEHA2A00616g].
- 4-methylthio-2-oxobutanoate + L-glutamate ⇌ 2-oxoglutarate + L-methionine zwitterion in the intracellular. R07396 (EC 2.6.1.2, 2.6.1.42, 2.6.1.5, 2.6.1.57, 2.6.1.6, 2.6.1.73), encoded by ARO8 [DEHA2A06886g].
- 2-oxoglutarate + L-cysteate(1-) ⇌ 3-sulfonatopyruvate(2-) + L-glutamate in the intracellular. L-cysteate:2-oxoglutarate aminotransferase (EC 2.6.1.1), encoded by AAT22 [DEHA2B03014g] or AAT1 [DEHA2C05236g] or AAT21 [DEHA2E03630g].
- 2-oxoglutarate + 3-sulfino-L-alanine ⇌ 3-sulfinyl-pyruvate + L-glutamate in the intracellular. 3-sulfino-L-alanine:2-oxoglutarate aminotransferase (EC 2.6.1.-, 2.6.1.1), encoded by AAT22 [DEHA2B03014g] or AAT1 [DEHA2C05236g] or AAT21 [DEHA2E03630g].
- 2-oxoglutarate + L-cysteine zwitterion ⇌ 3-mercaptopyruvate + L-glutamate in the intracellular. L-Cysteine:2-oxoglutarate aminotransferase (EC 2.6.1.1, 2.6.1.3), encoded by AAT22 [DEHA2B03014g] or AAT1 [DEHA2C05236g] or AAT21 [DEHA2E03630g].
- pyruvate + trioxidosulfanidosulfate(1-) ⇌ 3-mercaptopyruvate + HSO(3)(-) in the intracellular. 3-Mercaptopyruvate:cyanide sulfurtransferase (EC 2.8.1.2), encoded by DEHA2C12364g.
- 2-oxoglutarate + L-cysteine zwitterion ⇌ 3-mercaptopyruvate + glutamate(1-) in the intracellular. L-cysteine:2-oxoglutarate aminotransferase (EC 2.6.1.1), encoded by AAT22 [DEHA2B03014g] or AAT1 [DEHA2C05236g] or AAT21 [DEHA2E03630g].
- H(+) + thioredoxin + trioxidosulfanidosulfate(1-) + O-acetyl-L-homoserine zwitterion ⇌ homocysteine zwitterion + thioredoxin disulfide + acetate + HSO(3)(-) in the intracellular. O-acetyl-L-homoserine acetate-lyase (L-homocysteine forming) (EC 2.5.1.49), encoded by STR2 [DEHA2D09350g].
- acetate + L-cysteine zwitterion ⇌ O-acetyl-L-serine zwitterion + hydrogen sulfide in the intracellular. O3-acetyl-L-serine:hydrogen-sulfide 2-amino-2-carboxyethyltransferase (EC 2.5.1.47, 2.5.1.49, 2.5.1.65, 4.2.99.8), encoded by DEHA2B04004g or DEHA2F16236g.
- O-succinyl-L-homoserinate(1-) + hydrogen sulfide ⇌ homocysteine zwitterion + succinate(2-) in the intracellular. O4-succinyl-L-homoserine:hydrogen sulfide S-(3-amino-3-carboxypropyl)transferase (EC 2.5.1.-, 2.5.1.48, 4.2.99.9), encoded by STR2 [DEHA2D09350g].
- S-adenosyl-L-homocysteine + H2O ⇌ homocysteine zwitterion + adenosine in the intracellular. S-Adenosyl-L-homocysteine hydrolase (EC 3.3.1.1), encoded by SAH1 [DEHA2G19910g].
- H(+) + S-adenosyl-L-homocysteine + L-methionine zwitterion ⇌ homocysteine zwitterion + S-adenosyl-L-methionine in the intracellular. S-Adenosyl-L-methionine:L-homocysteine S-methyltransferase (EC 2.1.1.-, 2.1.1.10), encoded by SAM4 [DEHA2A00616g] or MET6 [DEHA2A07414g].
- H(+) + S-adenosyl-L-methionine ⇌ CO(2) + S-adenosylmethioninaminium in the intracellular. S-adenosyl-L-methionine carboxy-lyase [(5-deoxy-5-adenosyl)(3-aminopropyl)methylsulfonium-forming] (EC 4.1.1.50), encoded by SPE2 [DEHA2E12254g].
- H(+) + spermidine(3+) + 5'-S-methyl-5'-thioadenosine ⇌ putrescine + S-adenosylmethioninaminium in the intracellular. S-adenosylmethioninamine:putrescine 3-aminopropyltransferase (EC 2.5.1.16), encoded by SPE3 [DEHA2D10472g].
- H(+) + 5'-S-methyl-5'-thioadenosine + spermine(4+) ⇌ spermidine(3+) + S-adenosylmethioninaminium in the intracellular. S-adenosylmethioninamine:spermidine 3-aminopropyltransferase (EC 2.5.1.16, 2.5.1.22), encoded by SPE3 [DEHA2D10472g].
- H2O + ATP + L-methionine zwitterion ⇌ diphosphate(3-) + S-adenosyl-L-methionine + phosphate in the intracellular. ATP:L-methionine S-adenosyltransferase (EC 2.5.1.6), encoded by SAM2 [DEHA2E14212g].
- L-methionine zwitterion + (6S)-5,6,7,8-tetrahydrofolate ⇌ homocysteine zwitterion + 5-methyltetrahydrofolate(2-) in the intracellular. 5-Methyltetrahydrofolate:L-homocysteine S-methyltransferase (EC 2.1.1.13, 2.1.1.14), encoded by SAM4 [DEHA2A00616g] or MET6 [DEHA2A07414g].
- homocysteine zwitterion + betaine ⇌ N,N-dimethylglycine zwitterion + L-methionine zwitterion in the intracellular. Trimethylaminoacetate:L-homosysteine S-methyltransferase (EC 2.1.1.5), encoded by SAM4 [DEHA2A00616g] or MET6 [DEHA2A07414g].
- thioredoxin + L-methionine S-oxide ⇌ thioredoxin disulfide + H2O + L-methionine zwitterion in the intracellular. L-methionine:oxidized-thioredoxin S-oxidoreductase (EC 1.8.4.13, 1.8.4.14, 1.8.4.5), encoded by DEHA2E19514g.
- H2O + dioxygen + L-methionine zwitterion ⇌ NH4(+) + hydrogen peroxide + 4-methylthio-2-oxobutanoate in the intracellular. L-Methionine:oxygen oxidoreductase (deaminating) (EC 1.4.3.2), encoded by ARO8 [DEHA2A06886g].
- H(+) + 4-methylthio-2-oxobutanoate + formate ⇌ dioxygen + 1,2-dihydroxy-3-keto-5-methylthiopentene in the intracellular. 1,2-dihydroxy-5-(methylthio)pent-1-en-3-one:oxygen oxidoreductase (formate-forming) (EC 1.13.11.54), encoded by DEHA2B15532g.
- H(+) + dioxygen + 1,2-dihydroxy-3-keto-5-methylthiopentene ⇌ H(+) + 3-(methylthio)propionate + carbon monoxide(1+) + formate in the intracellular. 1,2-dihydroxy-5-(methylthio)pent-1-en-3-one:oxygen oxidoreductase (formate- and CO-forming) (EC 1.13.11.53), encoded by DEHA2B15532g.
- H2O + 5-(methylsulfanyl)-2,3-dioxopentyl phosphate(2-) ⇌ H(+) + 1,2-dihydroxy-3-keto-5-methylthiopentene + phosphate in the intracellular. 2-hydroxy-5-(methylthio)-3-oxopent-1-enyl phosphate phosphohydrolase (EC 3.1.3.77, 3.1.3.87), encoded by DEHA2B04158g.
- H(+) + 3-sulfino-L-alanine ⇌ dioxygen + L-cysteine zwitterion in the intracellular. L-Cysteine:oxygen oxidoreductase (EC 1.13.11.20), encoded by CDG1 [DEHA2E07568g].
- H2O + L-cystathionine dizwitterion ⇌ NH4(+) + 2-oxobutanoate + L-cysteine zwitterion in the intracellular. L-cystathionine cysteine-lyase (deaminating; 2-oxobutanoate-forming) (EC 4.4.1.1), encoded by CYS3 [DEHA2C15686g].
- H(+) + H2O + O-succinyl-L-homoserinate(1-) ⇌ 2 H(+) + NH4(+) + 2-oxobutanoate + succinate(2-) in the intracellular. O-Succinyl-L-homoserine succinate-lyase (deaminating; 2-oxobutanoate-forming) (EC 2.5.1.48, 4.2.99.9), encoded by STR2 [DEHA2D09350g].
- H2O + L-cystine zwitterion ⇌ NH4(+) + pyruvate + 3-disulfanyl-L-alanine zwitterion in the intracellular. L-Cystine L-Cysteine-lyase (deaminating) (EC 4.4.1.1, 4.4.1.8), encoded by DEHA2A06798g or CYS3 [DEHA2C15686g].
- H2O + L-cysteine zwitterion ⇌ H(+) + NH4(+) + pyruvate + hydrogen sulfide in the intracellular. L-Cysteine hydrogen-sulfide-lyase (deaminating; pyruvate-forming) (EC 4.1.99.1, 4.4.1.1, 4.4.1.8), encoded by DEHA2A06798g or CYS3 [DEHA2C15686g].
- O-acetyl-L-homoserine zwitterion + hydrogen sulfide ⇌ homocysteine zwitterion + acetate in the intracellular. O-acetyl-L-homoserine:hydrogen sulfide S-(3-amino-3-carboxypropyl)transferase (EC 2.5.1.49, 4.2.99.10, 4.2.99.8), encoded by STR2 [DEHA2D09350g].
- H(+) + acetate + L-cystathionine dizwitterion ⇌ L-cysteine zwitterion + O-acetyl-L-homoserine zwitterion in the intracellular. O-Acetyl-L-homoserine succinate-lyase (adding cysteine) (EC 2.5.1.48, 2.5.1.49, 4.2.99.9), encoded by STR2 [DEHA2D09350g].
- CoA + O-acetyl-L-homoserine zwitterion ⇌ acetyl-CoA(4-) + L-homoserine zwitterion in the intracellular. Acetyl-CoA:L-homoserine O-acetyltransferase (EC 2.3.1.31), encoded by DEHA2C02882g or MET2 [DEHA2E23716g].
- H(+) + NADH(2-) + L-aspartate 4-semialdehyde ⇌ L-homoserine zwitterion + NAD(+) in the intracellular. L-Homoserine:NAD+ oxidoreductase (EC 1.1.1.3), encoded by HOM6 [DEHA2F01298g].
- H(+) + L-aspartate 4-semialdehyde + NADPH ⇌ L-homoserine zwitterion + NADP(+) in the intracellular. L-homoserine:NADP+ oxidoreductase (EC 1.1.1.3), encoded by HOM6 [DEHA2F01298g].
- H(+) + 4-phosphonato-L-aspartic acid(2-) + NADPH ⇌ L-aspartate 4-semialdehyde + NADP(+) + phosphate in the intracellular. L-Aspartate-4-semialdehyde:NADP+ oxidoreductase (phosphorylating) (EC 1.2.1.11), encoded by HOM2 [DEHA2D11396g].
- H(+) + succinate(2-) + L-cystathionine dizwitterion ⇌ L-cysteine zwitterion + O-succinyl-L-homoserinate(1-) in the intracellular. O-Succinyl-L-homoserine succinate-lyase (adding cysteine) (EC 2.5.1.48, 4.2.99.9), encoded by STR2 [DEHA2D09350g].
- ATP + L-aspartate(1-) ⇌ 4-phosphonato-L-aspartic acid(2-) + ADP in the intracellular. ATP:L-aspartate 4-phosphotransferase (EC 2.7.2.4), encoded by HOM3 [DEHA2C07282g].
- H2O + 5-(methylsulfanyl)-2,3-dioxopentyl phosphate(2-) ⇌ S-methyl-5-thio-D-ribulose 1-phosphate(2-) in the intracellular. S-methyl-5-thio-D-ribulose-1-phosphate hydro-lyase (EC 4.2.1.109), encoded by DEHA2G06864g.
- S-methyl-5-thio-alpha-D-ribose 1-phosphate(2-) ⇌ S-methyl-5-thio-D-ribulose 1-phosphate(2-) in the intracellular. 5-Methylthio-5-deoxy-D-ribose-1-phosphate ketol-isomerase (EC 5.3.1.23), encoded by DEHA2A01276g.
- adenine + S-methyl-5-thio-alpha-D-ribose 1-phosphate(2-) ⇌ 5'-S-methyl-5'-thioadenosine + phosphate in the intracellular. S-methyl-5'-thioadenosine:phosphate S-methyl-5-thio-alpha-D-ribosyl-transferase (EC 2.4.2.28), encoded by MEU1 [DEHA2C12166g].

Genes: CYS4, CYS3, HOM3, HOM2, HOM6, ARO8, DEHA2B15532g, DEHA2G06864g, DEHA2A01276g, MEU1, SPE3, SPE2, DEHA2E19514g, DEHA2A06798g, MET6, SAM4, SAM2, SAH1, STR2, DEHA2B04158g, DEHA2B04004g, DEHA2F16236g, AAT22, AAT1, AAT21, CDG1, DEHA2C12364g, DEHA2C02882g, MET2

Subsystem: Cysteine and methionine metabolism